MapMan bin: Cell cycle organisation > germline development > central cell fertilization
Species: Davidia involucrata
Database: MapMan bin assignment (PLAZA 5.0)
Identifier: 13.7.3
Parent bin: Cell cycle organisation > germline development
Child terms with annotated genes: Cell cycle organisation > germline development > central cell fertilization > regulatory factor (GLAUCE) (1)

Cell cycle organisation > germline development > central cell fertilization > regulatory factor (GLAUCE) (1):
Dinv17126
